Organism: Clostridium pasteurianum BC1. Proteins placed by automatic annotation (unreviewed entries).

Sub-pathway: (S)-dihydroorotate from bicarbonate
Step 1 of 3: carbamoyl-phosphate synthase (glutamine-hydrolyzing) (EC 6.3.5.5); glutaminase (EC 3.5.1.2). Genes: carA (Clopa_1631, R4K0F0)
  hydrogencarbonate + L-glutamine + 2 ATP + H2O = carbamoyl phosphate + L-glutamate + 2 ADP + phosphate + 2 H(+) [RHEA:18633]
  L-glutamine + H2O = L-glutamate + NH4(+) [RHEA:15889]
Step 1 of 3: carbamoyl-phosphate synthase (glutamine-hydrolyzing) (EC 6.3.5.5); carbamoyl-phosphate synthase (ammonia) (EC 6.3.4.16). Genes: carB (Clopa_1632, R4K1W9)
  hydrogencarbonate + L-glutamine + 2 ATP + H2O = carbamoyl phosphate + L-glutamate + 2 ADP + phosphate + 2 H(+) [RHEA:18633]
  hydrogencarbonate + NH4(+) + 2 ATP = carbamoyl phosphate + 2 ADP + phosphate + 2 H(+) [RHEA:18029]
Step 2 of 3: aspartate carbamoyltransferase (EC 2.1.3.2). Genes: pyrB (Clopa_1623, R4K7S4)
  carbamoyl phosphate + L-aspartate = N-carbamoyl-L-aspartate + phosphate + H(+) [RHEA:20013]
Step 3 of 3: dihydroorotase (EC 3.5.2.3). Genes: pyrC (Clopa_1625, R4K4D0)
  (S)-dihydroorotate + H2O = N-carbamoyl-L-aspartate + H(+) [RHEA:24296]

Sub-pathway: orotate from (S)-dihydroorotate (NAD(+) route)
Step 1 of 1: dihydroorotate dehydrogenase (NAD(+)) (EC 1.3.1.14). Genes: pyrD (Clopa_1628, R4K7S9)
  (S)-dihydroorotate + NAD(+) = orotate + NADH + H(+) [RHEA:13513]
  (S)-dihydroorotate + A = orotate + AH2 [RHEA:18073]

Sub-pathway: UMP from orotate
Step 1 of 2: orotate phosphoribosyltransferase (EC 2.4.2.10). Genes: pyrE (Clopa_1629, R4KAA6)
  orotidine 5'-phosphate + diphosphate = orotate + 5-phospho-alpha-D-ribose 1-diphosphate [RHEA:10380]
Step 2 of 2: orotidine-5'-phosphate decarboxylase (EC 4.1.1.23). Genes: pyrF (Clopa_1626, R4K0E6)
  orotidine 5'-phosphate + H(+) = UMP + CO2 [RHEA:11596]

Not placed at a step:
Other members. Genes: pyrK (Clopa_1627, R4K1W5)

Pathway: UMP biosynthesis via de novo pathway (pyrimidine metabolism) in Clostridium pasteurianum BC1.
